MapMan bin: Secondary metabolism > phenolics > flavonoid biosynthesis > flavonols > flavonol synthase
Species: Petunia axillaris
Database: MapMan bin assignment (PLAZA 5.0)
Identifier: 9.2.2.6.1
Parent bin: Secondary metabolism > phenolics > flavonoid biosynthesis > flavonols

Genes assigned to this bin (1):
- Peaxi162Scf00927g00035
